Hydrogenophaga_aromaticivorans_glc_nh3 (FreilichLab/Supplementary_methanogenesis): Histidine metabolism
Organism: Hydrogenophaga aromaticivorans
20 reactions and 26 genes.
The model file names no subsystems; reactions are grouped by the subsystem or pathway that their identifiers have in BiGG, VMH, KEGG or MetaCyc, so a group may be only a fragment of its pathway.

reaction | equation | compartment | EC | gene rule | PMID
4,5-Dihydro-4-oxo-5-imidazolepropanoate hydro-lyase | 4-Imidazolone-5-propanoate <-> Urocanate + H2O | cytosol_0 | 4.2.1.49 | fig_6666666_941697_peg_2298 | -
Reaction Added from: gene association: original name:S-adenosyl-L-methionine:L-histidine N-methyltransferase added from:Rhodoferax_SEED_model | H+ + 1-Methylhistidine + S-Adenosyl-homocysteine -> S-Adenosyl-L-methionine + L-Histidine | cytosol_0 | 2.1.1.- | - | -
L histidine carboxy lyase histamine forming | H+ + L-Histidine <-> Histamine + CO2 | cytosol_0 | 4.1.1.22, 4.1.1.28 | fig_6666666_941697_peg_2111 | -
L histidine ammonia lyase urocanate forming | L-Histidine -> NH3 + Urocanate | cytosol_0 | 4.3.1.3 | fig_6666666_941697_peg_2297 | -
L-Histidinol-phosphate phosphohydrolase | L-histidinol-phosphate + H2O -> H+ + L-Histidinol + Phosphate | cytosol_0 | 3.1.3.15 | fig_6666666_941697_peg_213 | -
L-Histidinol:NAD+ oxidoreductase | L-Histidinol + NAD <-> L-Histidinal + H+ + NADH | cytosol_0 | 1.1.1.23 | fig_6666666_941697_peg_463 | -
L-Histidinal:NAD+ oxidoreductase | L-Histidinal + NAD + H2O -> 2 H+ + NADH + L-Histidine | cytosol_0 | 1.1.1.23 | fig_6666666_941697_peg_463 | -
4-imidazolone-5-propanoate amidohydrolase | H2O + 4-Imidazolone-5-propanoate -> N-Formimino-L-glutamate | cytosol_0 | 3.5.2.7 | fig_6666666_941697_peg_4027 or fig_6666666_941697_peg_2295 | -
5-Formiminotetrahydrofolate:L-glutamate N-formiminotransferase | L-Glutamate + 5-Formiminotetrahydrofolate <-> N-Formimino-L-glutamate + Tetrahydrofolate | cytosol_0 | 2.1.2.5 | fig_6666666_941697_peg_684 | -
Imidazole acetaldehyde:NAD+ oxidoreductase | Imidazole acetaldehyde + NAD + H2O -> 2 H+ + NADH + 4-Imidazoleacetate | cytosol_0 | 1.2.1.3 | fig_6666666_941697_peg_3192 or fig_6666666_941697_peg_4239 or fig_6666666_941697_peg_4527 or fig_6666666_941697_peg_4224 or fig_6666666_941697_peg_4363 or fig_6666666_941697_peg_5499 | -
1 5 phospho D ribosyl ATP diphosphate phospho alpha D ribosyl transferase | PRPP + ATP -> Phosphoribosyl-ATP + PPi | cytosol_0 | 2.4.2.17 | fig_6666666_941697_peg_1592 | -
Phosphoribosyl-ATP pyrophosphohydrolase | Phosphoribosyl-ATP + H2O -> Phosphoribosyl-AMP + PPi | cytosol_0 | 3.6.1.31 | fig_6666666_941697_peg_456 and fig_6666666_941697_peg_455 | -
1-(5-phospho-D-ribosyl)-AMP 1,6-hydrolase | Phosphoribosyl-AMP + H2O <-> phosphoribosylformiminoaicar-phosphate | cytosol_0 | 3.5.4.19 | fig_6666666_941697_peg_456 or fig_6666666_941697_peg_455 or fig_6666666_941697_peg_4535 | -
N 5 Phospho D ribosylformimino 5 amino 1 5 phospho D ribosyl 4 imidazolecarboxamide ketol isomerase | phosphoribosylformiminoaicar-phosphate <-> phosphoribulosylformimino-AICAR-phosphate | cytosol_0 | 5.3.1.16 | fig_6666666_941697_peg_459 | -
Imidazole-glycerol-3-phosphate synthase | phosphoribulosylformimino-AICAR-phosphate + L-Glutamine -> L-Glutamate + H+ + D-erythro-imidazol-glycerol-phosphate + AICAR | cytosol_0 | 2.4.2.-, 4.1.3.-, 4.3.2.10 | fig_6666666_941697_peg_458 | -
N-Formimino-L-glutamate formiminohydrolase | L-Glutamate + Formamide -> N-Formimino-L-glutamate + H2O | cytosol_0 | 3.5.3.8 | fig_6666666_941697_peg_2294 or fig_6666666_941697_peg_2293 or fig_6666666_941697_peg_36 | -
Reaction Added from: gene association: original name:N-carbamyl-L-glutamate amidohydrolase added from:Rhodoferax_SEED_model | L-Glutamate + NH3 + CO2 -> N-Carbamyl-L-glutamate + 2 H+ + H2O | cytosol_0 | 3.5.1.87 | - | -
5-Amino-2-oxopentanoate:2-oxoglutarate aminotransferase | 2-Oxoglutarate + L-histidinol-phosphate <-> L-Glutamate + imidazole acetol-phosphate | cytosol_0 | 2.6.1.9 | fig_6666666_941697_peg_462 | -
D-erythro-1-(Imidazol-4-yl)glycerol 3-phosphate hydro-lyase | D-erythro-imidazol-glycerol-phosphate -> imidazole acetol-phosphate + H2O | cytosol_0 | 4.2.1.19 | fig_6666666_941697_peg_461 | -
N-Formyl-L-aspartate amidohydrolase | N-Formyl-L-aspartate + H2O <-> Formate + L-Aspartate | cytosol_0 | 3.5.1.15, 3.5.1.8 | fig_6666666_941697_peg_3274 | -